# Protein translocation > chloroplast > outer envelope TOC translocation system

Organism: Arabidopsis thaliana
Source: MapMan bin assignment (PLAZA 5.0)

Protein translocation > chloroplast > outer envelope TOC translocation system > translocation channel (Toc75-III) (2):
TOC75-III, TOC75-IV

Protein translocation > chloroplast > outer envelope TOC translocation system > receptor GTPase (Toc90/120/132/159) (4):
- TOC120 (translocon outer complex protein 120)
- TOC132 (multimeric translocon complex in the outer envelope membrane 132)
- TOC159 (translocon at the outer envelope membrane of chloroplasts 159)
- Toc90 (Avirulence induced gene (AIG1) family protein)

Protein translocation > chloroplast > outer envelope TOC translocation system > receptor GTPase (Toc33/Toc34) (2):
- TOC34 (translocon at the outer envelope membrane of chloroplasts 34)
- TOC33 (translocon at the outer envelope membrane of chloroplasts 33)

Protein translocation > chloroplast > outer envelope TOC translocation system > preprotein receptor (Toc64-III) (1):
TOC64-III

Protein translocation > chloroplast > outer envelope TOC translocation system > regulatory factor (Toc12) (1):
J8

Protein translocation > chloroplast > outer envelope TOC translocation system > regulatory kinase (KOG1) (1):
AT4G32250

Identifier: 23.1.2
Parent bin: Protein translocation > chloroplast
Child terms with annotated genes: Protein translocation > chloroplast > outer envelope TOC translocation system > translocation channel (Toc75-III) (2); Protein translocation > chloroplast > outer envelope TOC translocation system > receptor GTPase (Toc90/120/132/159) (4); Protein translocation > chloroplast > outer envelope TOC translocation system > receptor GTPase (Toc33/Toc34) (2); Protein translocation > chloroplast > outer envelope TOC translocation system > preprotein receptor (Toc64-III) (1); Protein translocation > chloroplast > outer envelope TOC translocation system > regulatory factor (Toc12) (1); Protein translocation > chloroplast > outer envelope TOC translocation system > regulatory kinase (KOG1) (1)
